# O-Antigen repeat unit biosynthesis - Streptomyces yunnanensis
KEGG pathway syun00542
Organism: Streptomyces yunnanensis (Prokaryotes > Bacteria > Actinomycetota > Streptomyces)
Projected from a reference pathway through KEGG orthologs, so not all of it need apply to this organism.
Class: Metabolism > Glycan biosynthesis and metabolism

[Genes]
* MOV08_14620: undecaprenyl/decaprenyl-phosphate alpha-N-acetylglucosaminyl 1-phosphate transferase [K02851; EC 2.7.8.33, 2.7.8.35]
